Dolosigranulum pigrum KPL3256
=============================

Carbohydrate-active enzymes of this genome, by CAZy family (locus or protein name [GenBank protein]).
Taxonomy ID: 29394
Lineage: cellular organisms; Bacteria; Bacillati; Bacillota; Bacilli; Lactobacillales; Carnobacteriaceae; Dolosigranulum
Glycoside Hydrolases (GH) in 29 proteins; GlycosylTransferases (GT) in 17 proteins; Carbohydrate Esterases (CE) in 2 proteins; Carbohydrate-Binding Modules (CBM) in 9 proteins

GH1 (4): FE334_09005 (AscB) [QTJ55854.1]; FE334_04530 [QTJ55053.1]; FE334_08885 [QTJ55832.1]; FE334_04175 (LacG) [QTJ55005.1]
GH2 (1): FE334_09085 [QTJ55870.1]
GH3 (1): FE334_07675 (NagZ) [QTJ55605.1]
GH13 (5): FE334_07095 [QTJ55496.1]; FE334_06460 [QTJ55383.1]; FE334_02700 [QTJ54737.1]; FE334_07690 [QTJ55608.1]; FE334_06840 (TreC) [QTJ55447.1]
GH20 (1): FE334_08710 (fragment) [QTJ55798.1]
GH29 (2): FE334_04510 [QTJ55935.1]; FE334_07680 [QTJ55606.1]
GH32 (1): FE334_03255 [QTJ55920.1]
GH33 (1): FE334_09050 [QTJ55863.1]
GH36 (1): FE334_06415 [QTJ55374.1]
GH38 (1): FE334_04525 [QTJ55052.1]
GH73 (1): FE334_03205 [QTJ54828.1]
GH73+CBM50 (1): FE334_05355 [QTJ55206.1]
GH92 (1): FE334_04520 [QTJ55051.1]
GH95 (1): FE334_04160 [QTJ55003.1]
GH112 (1): FE334_05710 (GnpA) [QTJ55268.1]
GH125 (1): FE334_04535 [QTJ55054.1]
GH170 (1): FE334_09030 [QTJ55859.1]
GT2 (4): FE334_01740 [QTJ54560.1]; FE334_02825 [QTJ54762.1]; FE334_02790 [QTJ54755.1]; FE334_01735 [QTJ54559.1]
GT4 (4): FE334_06500 [QTJ55389.1]; FE334_05045 [QTJ55148.1]; FE334_05420 [QTJ55219.1]; FE334_06490 [QTJ55388.1]
GT5 (1): FE334_02710 (GlgA) [QTJ54739.1]
GT26 (1): FE334_05050 [QTJ55149.1]
GT28 (1): FE334_03920 (MurG) [QTJ54956.1]
GT35 (1): FE334_02705 [QTJ54738.1]
GT51 (3): FE334_03355 [QTJ54854.1]; FE334_02910 [QTJ54778.1]; FE334_01530 [QTJ54522.1]
GT119 (2): FE334_06315 [QTJ55356.1]; FE334_06320 [QTJ55357.1]
CE4 (1): FE334_05140 [QTJ55167.1]
CE9 (1): FE334_05030 (NagA) [QTJ55145.1]
CBM40+GH33 (1): FE334_06220 [QTJ55337.1]
CBM41+CBM41+CBM48+GH13 (1): FE334_06390 [QTJ55369.1]
CBM48+GH13 (1): FE334_02725 (GlgB) [QTJ54742.1]
CBM50 (1): FE334_03770 [QTJ55928.1]
CBM50+CBM50 (2): FE334_01320 [QTJ54481.1]; FE334_01775 [QTJ54567.1]
CBM50+GH73+CBM50+CBM50+CBM50 (1): FE334_03050 [QTJ54804.1]